Clusters of the STRING functional association network
Organism: Aciduliprofundum boonei T469

Mixed, incl. Nitrogen fixation, and KaiC domain: ABOO_RS00245, ABOO_RS08125, ABOO_RS00255, ABOO_RS00260, ABOO_RS00265
Mostly uncharacterized, incl. Chitin binding, and DNA topoisomerase, type IA, central: ABOO_RS00735, ABOO_RS00740, ABOO_RS00745, artC, ABOO_RS02955, ftsZ, ABOO_RS02975, ABOO_RS02980, ABOO_RS04775, ABOO_RS04780, ABOO_RS04785, ABOO_RS04790, rgy, ABOO_RS04800
Mixed, incl. Chitin binding, and L-phosphoserine phosphatase activity: ABOO_RS00735, ABOO_RS00740, ABOO_RS00745, artC, ABOO_RS02955, ftsZ, ABOO_RS02975, ABOO_RS02980
Mixed, incl. DNA topoisomerase, type IA, central, and Transposase, IS4-like: ABOO_RS04775, ABOO_RS04780, ABOO_RS04785, ABOO_RS04790, rgy, ABOO_RS04800
Mixed, incl. Core-binding (CB) domain, and Major facilitator superfamily: ABOO_RS05015, ABOO_RS05020, ABOO_RS05025, ABOO_RS05030, ABOO_RS05040, ABOO_RS05045, ABOO_RS05050
Mixed, incl. Cobalamin metabolic process, and Mechanosensitive ion channel: ABOO_RS06055, ABOO_RS06060, ABOO_RS06065, cobO, ABOO_RS06075
Mixed, incl. Vacuole, and ArsR-like helix-turn-helix domain: ABOO_RS00170, ABOO_RS00175, ABOO_RS00180, ABOO_RS00185, ABOO_RS02225, ABOO_RS02230, ABOO_RS02235, aspS, ABOO_RS02350, ABOO_RS02355, ABOO_RS02755, ABOO_RS02760, ABOO_RS02765, ABOO_RS02770, ABOO_RS02775, ABOO_RS02780, ABOO_RS02785, ABOO_RS02790, ABOO_RS02795, ABOO_RS03550, ABOO_RS03570, ABOO_RS03575, ABOO_RS03580, ABOO_RS03585, ABOO_RS03590, ABOO_RS04000, ABOO_RS04010, ABOO_RS04015, ABOO_RS04020, ABOO_RS07815, ABOO_RS07820
Mixed, incl. Vacuole, and ArsR-like helix-turn-helix domain: ABOO_RS00170, ABOO_RS00175, ABOO_RS00180, ABOO_RS00185, ABOO_RS02225, ABOO_RS02230, ABOO_RS02235, aspS, ABOO_RS02350, ABOO_RS02355, ABOO_RS02755, ABOO_RS02760, ABOO_RS02765, ABOO_RS02770, ABOO_RS03550, ABOO_RS03570, ABOO_RS03575, ABOO_RS03580, ABOO_RS03585, ABOO_RS03590, ABOO_RS04000, ABOO_RS04010, ABOO_RS04015, ABOO_RS04020, ABOO_RS07815, ABOO_RS07820
Mixed, incl. Vacuole, and Horizontal gene transfer: ABOO_RS00170, ABOO_RS00175, ABOO_RS00180, ABOO_RS00185, aspS, ABOO_RS02350, ABOO_RS02355, ABOO_RS03550, ABOO_RS03570, ABOO_RS03575, ABOO_RS03580, ABOO_RS03585, ABOO_RS03590, ABOO_RS04000, ABOO_RS04010, ABOO_RS04015, ABOO_RS04020, ABOO_RS07815, ABOO_RS07820
Mixed, incl. KaiC-like domain, and Horizontal gene transfer: ABOO_RS03550, ABOO_RS03570, ABOO_RS03575, ABOO_RS03580, ABOO_RS03585, ABOO_RS03590, ABOO_RS04000, ABOO_RS04010, ABOO_RS04015, ABOO_RS04020
KaiC-like domain, and Helix-hairpin-helix DNA-binding motif class 1: ABOO_RS03570, ABOO_RS03575, ABOO_RS03580, ABOO_RS03585, ABOO_RS03590
KaiC domain, and Aspartyl/Asparaginyl-tRNA synthetase, class IIb: aspS, ABOO_RS02350, ABOO_RS02355, ABOO_RS07815, ABOO_RS07820
Mixed, incl. Vacuole, and P-loop containing nucleoside triphosphate hydrolase: ABOO_RS02775, ABOO_RS02780, ABOO_RS02785, ABOO_RS02790, ABOO_RS02795
Mixed, incl. Response to virus, and AAA domain, group 14: ABOO_RS00680, ABOO_RS00685, ABOO_RS00690, ABOO_RS01355, ABOO_RS07955, ABOO_RS01360, ABOO_RS01365, ABOO_RS08020, cas2, cas1-2, cas4, cas6, ABOO_RS05170, csx2, csm5, csm4, csm3, csm2, cas10, ABOO_RS05205, ABOO_RS08115, ABOO_RS05210, ABOO_RS05215, ABOO_RS05220, ABOO_RS05225, ABOO_RS06115, ABOO_RS06120, ABOO_RS08050, ABOO_RS06125, ABOO_RS06130
Response to virus, and AAA domain, group 14: cas2, cas1-2, cas4, cas6, ABOO_RS05170, csx2, csm5, csm4, csm3, csm2, cas10, ABOO_RS05205, ABOO_RS08115, ABOO_RS05210, ABOO_RS05215, ABOO_RS05220, ABOO_RS05225
Mixed, incl. Response to virus, and AAA domain, group 14: csm5, csm4, csm3, csm2, cas10, ABOO_RS05205, ABOO_RS08115, ABOO_RS05210, ABOO_RS05215, ABOO_RS05220, ABOO_RS05225
RAMP superfamily, and Response to virus: csm5, csm4, csm3, csm2, cas10
Mixed, incl. Toxin-antitoxin complex, and RNA degradation: ABOO_RS08115, ABOO_RS05210, ABOO_RS05215, ABOO_RS05220, ABOO_RS05225
Antiviral defense, and Response to virus: cas2, cas1-2, cas4, cas6, ABOO_RS05170, csx2
Mostly uncharacterized, incl. TSP type-3 repeat, and AAA domain, group 14: ABOO_RS00680, ABOO_RS00685, ABOO_RS00690, ABOO_RS01355, ABOO_RS07955, ABOO_RS01360, ABOO_RS01365, ABOO_RS08020, ABOO_RS06115, ABOO_RS06120, ABOO_RS08050, ABOO_RS06125, ABOO_RS06130
Mixed, incl. AAA domain, group 14, and Papain family cysteine protease: ABOO_RS00690, ABOO_RS06115, ABOO_RS06120, ABOO_RS08050, ABOO_RS06125, ABOO_RS06130
Mixed, incl. Toxin-antitoxin complex, and PIN domain: ABOO_RS01355, ABOO_RS07955, ABOO_RS01360, ABOO_RS01365, ABOO_RS08020
Mixed, incl. Tricarboxylic acid cycle, and Carbon-oxygen lyase activity, acting on phosphates: ABOO_RS07725, ABOO_RS07730, ABOO_RS07735, ABOO_RS07740, ABOO_RS07745, ABOO_RS07750
Mostly uncharacterized, incl. Defense response, and Transcription regulator PadR, N-terminal: ABOO_RS02985, ABOO_RS02990, ABOO_RS07975, ABOO_RS05055, ABOO_RS05060, ABOO_RS05065, ABOO_RS05070, ABOO_RS05075, ABOO_RS05080, ABOO_RS05085, ABOO_RS05090, ABOO_RS05095, ABOO_RS05100, ABOO_RS05105, ABOO_RS05110, ABOO_RS05115, ABOO_RS05125
Mostly uncharacterized, incl. Domain of unknown function DUF83, and Zinc-finger: ABOO_RS05055, ABOO_RS05060, ABOO_RS05065, ABOO_RS05070, ABOO_RS05075, ABOO_RS05080, ABOO_RS05085, ABOO_RS05090, ABOO_RS05095, ABOO_RS05100, ABOO_RS05105
Mixed, incl. Domain of unknown function DUF83, and Zinc-finger: ABOO_RS05055, ABOO_RS05060, ABOO_RS05065, ABOO_RS05070, ABOO_RS05075, ABOO_RS05080
Uncharacterized: ABOO_RS05085, ABOO_RS05090, ABOO_RS05095, ABOO_RS05100, ABOO_RS05105
Exosome (RNase complex), and Small-subunit processome: ABOO_RS00570, rrp42, rrp41, rrp4, tmcA, rph, ABOO_RS03285, rtcA, nep1, ABOO_RS05120, ABOO_RS06470
Mixed, incl. DNA methylation on cytosine, and Cro/C1-type helix-turn-helix domain: ABOO_RS05295, ABOO_RS05300, Aboo_1051, ABOO_RS05305, ABOO_RS05310, ABOO_RS05315, ABOO_RS05320
Small-subunit processome, and tRNA wobble cytosine modification: ABOO_RS00570, tmcA, rtcA, nep1, ABOO_RS06470
Mostly uncharacterized, incl. Core-binding (CB) domain, and Immunoglobulin-like fold: ABOO_RS05325, ABOO_RS05330, ABOO_RS05335, ABOO_RS05340, ABOO_RS05345, ABOO_RS05350, ABOO_RS08085, ABOO_RS08090, ABOO_RS05365, ABOO_RS05370, ABOO_RS05375, ABOO_RS05380, ABOO_RS05385, ABOO_RS05390, ABOO_RS06140, ABOO_RS06145, ABOO_RS06150, ABOO_RS06155
Immunoglobulin-like fold, and Transmembrane: ABOO_RS05325, ABOO_RS05330, ABOO_RS05335, ABOO_RS05340, ABOO_RS05345, ABOO_RS05350, ABOO_RS08085, ABOO_RS08090, ABOO_RS05365, ABOO_RS05370, ABOO_RS05375
Transposition, and Coiled coil: ABOO_RS05875, ABOO_RS05880, ABOO_RS05885, ABOO_RS05890, ABOO_RS05895
Peptidyl-diphthamide metabolic process, and tRNA methyltransferase 5, N-terminal: ABOO_RS00385, ABOO_RS00630, dph2, dphB, ABOO_RS05520
Mixed, incl. DHHA1 domain, and RNA 3-end processing: cca, nac, ABOO_RS03825, nusA, ABOO_RS05645, ABOO_RS06930
Chaperone, and Protein catabolic process: ABOO_RS00010, ABOO_RS00410, psmB, ABOO_RS00945, psmA, ABOO_RS01600, ABOO_RS03620, ABOO_RS04765, thsB, grpE, dnaK, dnaJ, pan, lonB, glpK
Chaperone: thsB, grpE, dnaK, dnaJ
Proteasome, and Polyol catabolic process: ABOO_RS00410, psmB, ABOO_RS03620, pan, glpK
Aminoacyl-tRNA synthetase: tyrS, hisS, metG, ileS, pheS, serS, argS, lysS, pheT, asnS, ABOO_RS04255, ABOO_RS04740, ABOO_RS05745, ABOO_RS05950, thrS, trpS, ABOO_RS07230, alaS, leuS
tRNA aminoacylation: tyrS, hisS, metG, ileS, pheS, argS, lysS, pheT, ABOO_RS04255, ABOO_RS05950, thrS, leuS
